Glutathione metabolism in Bradyrhizobium erythrophlei

Class: Sulfur metabolism. Proteins placed by automatic annotation (unreviewed entries).

Member: gamma-glutamyltransferase (EC 2.3.2.2); glutathione gamma-glutamate hydrolase (EC 3.4.19.13). Genes: SAMN05444170_1142 (A0A1M7T960), SAMN05444170_2729 (A0A1M7TUZ7)
  an N-terminal (5-L-glutamyl)-[peptide] + an alpha-amino acid = 5-L-glutamyl amino acid + an N-terminal L-alpha-aminoacyl-[peptide] [RHEA:23904]
  glutathione + H2O = L-cysteinylglycine + L-glutamate [RHEA:28807]
  an S-substituted glutathione + H2O = an S-substituted L-cysteinylglycine + L-glutamate [RHEA:59468]
Member: glutathione gamma-glutamate hydrolase (EC 3.4.19.13); gamma-glutamyltransferase (EC 2.3.2.2). Genes: SAMN05444170_1021 (A0A1M7T7B2)
  glutathione + H2O = L-cysteinylglycine + L-glutamate [RHEA:28807]
  an S-substituted glutathione + H2O = an S-substituted L-cysteinylglycine + L-glutamate [RHEA:59468]
  an N-terminal (5-L-glutamyl)-[peptide] + an alpha-amino acid = 5-L-glutamyl amino acid + an N-terminal L-alpha-aminoacyl-[peptide] [RHEA:23904]
